FoxO signaling pathway - Myotis myotis (greater mouse-eared bat)
KEGG pathway mmyo04068
Organism: Myotis myotis (greater mouse-eared bat) (Eukaryotes > Animals > Mammals > Chiroptera)
The steps and any description are KEGG's general ones. This genome's genes are matched to them by orthology.
Class: Environmental Information Processing > Signal transduction

Interactions and regulation (reference wiring, genes placed by orthology)
  Key: -> activation, -| inhibition, => induced expression, =| repressed expression, --- binding, -+- dissociation, ..> indirect effect, -/- lost interaction, ... state change.
  TGFB1/TGFB2/TGFB3 -> TGFBR1/TGFBR2
  TGFBR1/TGFBR2 -> SMAD3
  ADP -> STK11
  STK11 -> PRKAA1 group (PRKAA1, PRKAA2, PRKAB2, PRKAB1, PRKAG1, PRKAG3, PRKAG2, 118666199 [PRKAB]); FOXO1 group (FOXO1, FOXO3, FOXO4, FOXO6) (phosphorylation)
  PRKAA1 group -> FOXO1 group (phosphorylation)
  AMP -> STK11
  SMAD4 -> SMAD3
  MAPK9 group (MAPK9, MAPK10, MAPK8, 118652068 [JNK]) -> FOXO1 group (phosphorylation)
  STK4 -> FOXO1 group (phosphorylation)
  NLK -| FOXO1 group (phosphorylation)
  IGF1 -> IGF1R
  IGF1R -> IRS1/IRS2/IRS4
  IRS1/IRS2/IRS4 -> PIK3CB group (PIK3CB, PIK3CA, PIK3CD, PIK3R1, PIK3R2, 118675217 [PIK3R1_2_3])
  PIK3CB group -> Phosphatidylinositol-3,4,5-trisphosphate
  Phosphatidylinositol-3,4,5-trisphosphate -> PDPK1
  PDPK1 -> CHUK/IKBKB; AKT1/AKT2/AKT3; SGK1/SGK2/118670911 [SGK3] (phosphorylation)
  SGK1/SGK2/118670911 [SGK3] -| FOXO1 group (phosphorylation)
  AKT1/AKT2/AKT3 -> CHUK/IKBKB (phosphorylation)
  AKT1/AKT2/AKT3 -| FOXO1 group (phosphorylation)
  CHUK/IKBKB -| FOXO1 group (phosphorylation)
  CHUK/IKBKB -| PTEN/118677363 [PTEN]
  PTEN/118677363 [PTEN] -| Phosphatidylinositol-3,4,5-trisphosphate (dephosphorylation)
  118659596 [INS]/118659608 [INS]/118659612 [INS] -> INSR
  INSR -> IRS1/IRS2/IRS4
  SETD7 -| FOXO1 group (methylation)
  L-Glutamate -> GRM1
  GRM1 --- HOMER2/HOMER1/HOMER3; AGAP2
  HOMER2/HOMER1/HOMER3 -> PIK3CB group (indirect effect)
  AGAP2 -> PIK3CB group (indirect effect)
  IL6 -> STAT3 (indirect effect)
  STAT3 -> FOXO1 group
  IL10 -> STAT3 (indirect effect)
  118650242 [CSNK1E] -> FOXO1 group (phosphorylation)
  MAPK11/MAPK13/MAPK14 -> FOXO1 group (phosphorylation)
  CDK2 -| FOXO1 group (phosphorylation)
  PRMT1 -> FOXO1 group (methylation)
  USP7 -| FOXO1 group
  FOXO1 group => CCNB1/CCNB2/CCNB3; CCND1/CCND2; CCNG2; CDKN2B; CDKN2D; CDKN1A; CDKN1B; RBL2; PLK1 group (PLK1, PLK2, PLK3, PLK4, 118652533 [PLK2]); GADD45G/GADD45B/GADD45A; FASLG; BCL2L11; TNFSF10; BCL6; BNIP3; ATG12; GABARAPL1 group (GABARAPL1, GABARAP, GABARAPL2, 118675608 [GABARAP]); CAT; SOD2; ATM; PCK1/PCK2; G6PC2/G6PC3/G6PC1; IL7R; KLF2; S1PR1/S1PR4; RAG1/RAG2; FBXO25/FBXO32; DEPP1
  EGF -> EGFR
  EGFR -> GRB2
  GRB2 -> SOS2/SOS1
  SOS2/SOS1 -> HRAS/KRAS/NRAS
  HRAS/KRAS/NRAS -> BRAF/RAF1/ARAF
  BRAF/RAF1/ARAF -> MAP2K1/MAP2K2 (phosphorylation)
  MAP2K1/MAP2K2 -> MAPK3/MAPK1 (phosphorylation)
  MAPK3/MAPK1 -| FOXO1 group (phosphorylation)

Genes
  PIK3CB (118668125): phosphatidylinositol 4,5-bisphosphate 3-kinase catalytic subunit beta isoform isoform X1 [K00922; EC 2.7.1.153]
  PIK3CA (118675045): phosphatidylinositol 4,5-bisphosphate 3-kinase catalytic subunit alpha isoform isoform X1 [K00922; EC 2.7.1.153]
  PIK3CD (118677590): phosphatidylinositol 4,5-bisphosphate 3-kinase catalytic subunit delta isoform isoform X1 [K00922; EC 2.7.1.153]
  G6PC2 (118662103): glucose-6-phosphatase 2 isoform X1 [K01084; EC 3.1.3.9]
  G6PC3 (118671425): glucose-6-phosphatase 3 isoform X1 [K01084; EC 3.1.3.9]
  G6PC1 (118671469): glucose-6-phosphatase isoform X1 [K01084; EC 3.1.3.9]
  PTEN (118670001): phosphatidylinositol 3,4,5-trisphosphate 3-phosphatase and dual-specificity protein phosphatase PTEN isoform X1 [K01110; EC 3.1.3.16, 3.1.3.48, 3.1.3.67]
  118677363: LOW QUALITY PROTEIN: phosphatidylinositol 3,4,5-trisphosphate 3-phosphatase and dual-specificity protein phosphatase PTEN-like [K01110; EC 3.1.3.16, 3.1.3.48, 3.1.3.67]
  PCK1 (118663538): phosphoenolpyruvate carboxykinase, cytosolic [GTP] [K01596; EC 4.1.1.32]
  PCK2 (118678882): phosphoenolpyruvate carboxykinase [GTP], mitochondrial [K01596; EC 4.1.1.32]
  CDK2 (118651193): cyclin-dependent kinase 2 isoform X1 [K02206; EC 2.7.11.22]
  PIK3R1 (118656203): phosphatidylinositol 3-kinase regulatory subunit alpha isoform X1 [K02649]
  PIK3R2 (118657573): phosphatidylinositol 3-kinase regulatory subunit beta isoform X1 [K02649]
  118675217: phosphatidylinositol 3-kinase regulatory subunit gamma isoform X1 [K02649]
  HRAS (118648965): GTPase HRas isoform X1 [K02833]
  SOS2 (118654741): son of sevenless homolog 2 isoform X1 [K03099]
  SOS1 (118669078): son of sevenless homolog 1 isoform X1 [K03099]
  CAT (118665148): catalase isoform X1 [K03781; EC 1.11.1.6]
  SKP2 (118655860): S-phase kinase-associated protein 2 isoform X1 [K03875]
  S1PR1 (118673468): sphingosine 1-phosphate receptor 1 [K04288]
  S1PR4 (118659085): sphingosine 1-phosphate receptor 4 [K04293]
  EGF (118672981): pro-epidermal growth factor [K04357]
  EGFR (118665909): epidermal growth factor receptor isoform X1 [K04361; EC 2.7.10.1]
  GRB2 (118671153): growth factor receptor-bound protein 2 isoform X1 [K04364]
  BRAF (118666337): serine/threonine-protein kinase B-raf isoform X1 [K04365; EC 2.7.11.1]
  RAF1 (118668076): RAF proto-oncogene serine/threonine-protein kinase isoform X1 [K04366; EC 2.7.11.1]
  MAP2K1 (118654213): dual specificity mitogen-activated protein kinase kinase 1 isoform X1 [K04368; EC 2.7.12.2]
  MAP2K2 (118657986): dual specificity mitogen-activated protein kinase kinase 2 isoform X1 [K04369; EC 2.7.12.2]
  MAPK3 (118656605): mitogen-activated protein kinase 3 [K04371; EC 2.7.11.24]
  MAPK1 (118678650): mitogen-activated protein kinase 1 isoform X1 [K04371; EC 2.7.11.24]
  TGFBR2 (118668257): TGF-beta receptor type-2 [K04388; EC 2.7.11.30]
  FASLG (118673639): tumor necrosis factor ligand superfamily member 6 [K04389]
  GADD45G (118652529): growth arrest and DNA damage-inducible protein GADD45 gamma isoform X1 [K04402]
  GADD45B (118658909): growth arrest and DNA damage-inducible protein GADD45 beta [K04402]
  GADD45A (118676452): growth arrest and DNA damage-inducible protein GADD45 alpha isoform X1 [K04402]
  STK4 (118663625): serine/threonine-protein kinase 4 isoform X1 [K04411]
  118652068: mitogen-activated protein kinase 9-like [K04440; EC 2.7.11.24]
  MAPK9 (118657754): mitogen-activated protein kinase 9 isoform X1 [K04440; EC 2.7.11.24]
  MAPK10 (118670993): mitogen-activated protein kinase 10 isoform X1 [K04440; EC 2.7.11.24]
  MAPK8 (118679322): mitogen-activated protein kinase 8 isoform X1 [K04440; EC 2.7.11.24]
  MAPK11 (118657384): mitogen-activated protein kinase 11 isoform X1 [K04441; EC 2.7.11.24]
  MAPK13 (118660246): mitogen-activated protein kinase 13 [K04441; EC 2.7.11.24]
  MAPK14 (118660247): mitogen-activated protein kinase 14 isoform X1 [K04441; EC 2.7.11.24]
  AKT1 (118655031): RAC-alpha serine/threonine-protein kinase isoform X1 [K04456; EC 2.7.11.1]
  AKT2 (118674834): RAC-beta serine/threonine-protein kinase [K04456; EC 2.7.11.1]
  AKT3 (118678909): RAC-gamma serine/threonine-protein kinase isoform X1 [K04456; EC 2.7.11.1]
  CHUK (118669852): inhibitor of nuclear factor kappa-B kinase subunit alpha isoform X1 [K04467; EC 2.7.11.10]
  NLK (118671812): serine/threonine-protein kinase NLK isoform X1 [K04468; EC 2.7.11.24]
  EP300 (118651024): histone acetyltransferase p300 isoform X1 [K04498; EC 2.3.1.48]
  CREBBP (118656434): CREB-binding protein isoform X1 [K04498; EC 2.3.1.48]
  SMAD4 (118662909): mothers against decapentaplegic homolog 4 [K04501]
  CCND1 (118665181): G1/S-specific cyclin-D1 isoform X1 [K04503]
  118659596: insulin [K04526]
  118659608: insulin [K04526]
  118659612: insulin [K04526]
  INSR (118659286): insulin receptor isoform X1 [K04527; EC 2.7.10.1]
  SOD2 (118659863): superoxide dismutase [Mn], mitochondrial isoform X1 [K04564; EC 1.15.1.1]
  GRM1 (118660637): metabotropic glutamate receptor 1 isoform X1 [K04603]
  TGFBR1 (118667263): TGF-beta receptor type-1 isoform X1 [K04674; EC 2.7.11.30]
  CDKN2B (118667590): cyclin-dependent kinase 4 inhibitor B [K04685]
  STAT3 (118671501): signal transducer and activator of transcription 3 isoform X1 [K04692]
  TNFSF10 (118676101): tumor necrosis factor ligand superfamily member 10 isoform X1 [K04721]
  ATM (118664416): serine-protein kinase ATM isoform X1 [K04728; EC 2.7.11.1]
  IL7R (118656297): interleukin-7 receptor subunit alpha isoform X1 [K05072]
  IGF1R (118679204): insulin-like growth factor 1 receptor isoform X1 [K05087; EC 2.7.10.1]
  IL6 (118666134): interleukin-6 [K05405]
  IL10 (118673654): interleukin-10 [K05443]
  IGF1 (118651145): insulin-like growth factor I isoform X1 [K05459]
  CCNB1 (118656280): G2/mitotic-specific cyclin-B1 isoform X1 [K05868]
  PDPK1 (118656443): 3-phosphoinositide-dependent protein kinase 1 isoform X1 [K06276; EC 2.7.11.1]
  CDKN2D (118659333): cyclin-dependent kinase inhibitor 2D [K06623]
  CDKN1B (118650327): cyclin-dependent kinase inhibitor 1B [K06624]
  CDKN1A (118659964): cyclin-dependent kinase inhibitor 1 [K06625]
  PLK1 (118656343): serine/threonine-protein kinase PLK1 [K06631; EC 2.7.11.21]
  MDM2 (118650326): E3 ubiquitin-protein ligase Mdm2 isoform X1 [K06643; EC 2.3.2.27]
  IRS2 (118651692): insulin receptor substrate 2 isoform X1 [K07187]
  SLC2A4 (118672052): solute carrier family 2, facilitated glucose transporter member 4 isoform X1 [K07191]
  PRKAA1 (118656158): 5'-AMP-activated protein kinase catalytic subunit alpha-1 isoform X1 [K07198; EC 2.7.11.31]
  PRKAA2 (118677140): 5'-AMP-activated protein kinase catalytic subunit alpha-2 isoform X1 [K07198; EC 2.7.11.31]
  118666199: 5'-AMP-activated protein kinase, regulatory beta subunit [K07199]
  PRKAB2 (118673358): 5'-AMP-activated protein kinase subunit beta-2 isoform X1 [K07199]
  PRKAB1 (118678171): 5'-AMP-activated protein kinase subunit beta-1 [K07199]
  PRKAG1 (118650976): 5'-AMP-activated protein kinase subunit gamma-1 [K07200]
  PRKAG3 (118661979): 5'-AMP-activated protein kinase subunit gamma-3 isoform X1 [K07200]
  PRKAG2 (118679408): 5'-AMP-activated protein kinase subunit gamma-2 isoform X1 [K07200]
  FOXO1 (118649960): forkhead box protein O1 [K07201]
  IKBKB (118650776): inhibitor of nuclear factor kappa-B kinase subunit beta isoform X1 [K07209; EC 2.7.11.10]
  STK11 (118659345): serine/threonine-protein kinase STK11 isoform X1 [K07298; EC 2.7.11.1]
  KRAS (118649554): GTPase KRas isoform X1 [K07827]
  NRAS (118672986): GTPase NRas [K07828]
  ATG12 (118656667): ubiquitin-like protein ATG12 isoform X1 [K08336]
  GABARAPL1 (118650244): gamma-aminobutyric acid receptor-associated protein-like 1 [K08341]
  GABARAP (118672048): gamma-aminobutyric acid receptor-associated protein [K08341]
  GABARAPL2 (118674257): gamma-aminobutyric acid receptor-associated protein-like 2 [K08341]
  118675608: gamma-aminobutyric acid receptor-associated protein-like [K08341]
  ARAF (118653778): serine/threonine-protein kinase A-Raf [K08845; EC 2.7.11.1]
  118652533: LOW QUALITY PROTEIN: serine/threonine-protein kinase PLK2-like [K08861; EC 2.7.11.21]
  PLK2 (118656115): serine/threonine-protein kinase PLK2 [K08861; EC 2.7.11.21]
  PLK3 (118676346): serine/threonine-protein kinase PLK3 isoform X1 [K08862; EC 2.7.11.21]
  PLK4 (118658157): serine/threonine-protein kinase PLK4 isoform X1 [K08863; EC 2.7.11.21]
  118650242: casein kinase I isoform X1 [K08960; EC 2.7.11.1]
  FOXG1 (118678427): forkhead box protein G1 [K09385]
  FOXO3 (118659794): forkhead box protein O3 [K09408]
  CCNG2 (118670209): cyclin G2 [K10146]
  CCND2 (118650032): G1/S-specific cyclin-D2 [K10151]
  FBXO25 (118650089): F-box protein 25/32 [K10305]
  FBXO32 (118670969): F-box protein 25/32 [K10305]
  RAG1 (118665126): V(D)J recombination-activating protein 1 [K10628; EC 2.3.2.27]
  RAG2 (118665123): recombination-activating protein 2 [K10988]
  SIRT1 (118670064): NAD-dependent protein deacetylase sirtuin-1 isoform X1 [K11411; EC 2.3.1.286]
  SETD7 (118658870): histone-lysine N-methyltransferase SETD7 isoform X1 [K11431; EC 2.1.1.364]
  PRMT1 (118655403): protein arginine N-methyltransferase 1 isoform X1 [K11434; EC 2.1.1.319]
  USP7 (118656774): ubiquitin carboxyl-terminal hydrolase 7 isoform X1 [K11838; EC 3.4.19.12]
  FOXO4 (118653936): forkhead box protein O4 [K12358]
  SGK1 (118660084): serine/threonine-protein kinase Sgk1 isoform X1 [K13302; EC 2.7.11.1]
  SGK2 (118663083): serine/threonine-protein kinase Sgk2 isoform X1 [K13303; EC 2.7.11.1]
  118670911: serine/threonine-protein kinase Sgk3 isoform X1 [K13304; EC 2.7.11.1]
  TGFB1 (118674276): transforming growth factor beta-1 proprotein isoform X1 [K13375]
  TGFB2 (118678846): transforming growth factor beta-2 proprotein isoform X1 [K13376]
  TGFB3 (118658350): transforming growth factor beta-3 proprotein [K13377]
  HOMER2 (118654990): homer [K15010]
  HOMER1 (118656108): homer [K15010]
  HOMER3 (118657964): homer [K15010]
  BNIP3 (118669652): BCL2/adenovirus E1B 19 kDa protein-interacting protein 3 [K15464]
  BCL6 (118676766): B-cell lymphoma 6 protein isoform X1 [K15618]
  IRS1 (118661524): insulin receptor substrate 1 [K16172]
  RBL2 (118674330): retinoblastoma-like protein 2 isoform X1 [K16332]
  BCL2L11 (118655230): bcl-2-like protein 11 isoform X1 [K16341]
  IRS4 (118654640): insulin receptor substrate 4 [K17446]
  KLF2 (118652629): Krueppel-like factor 2 [K17845]
  FOXO6 (118676534): forkhead box protein O6 [K17847]
  AGAP2 (118650213): arf-GAP with GTPase, ANK repeat and PH domain-containing protein 2 isoform X1 [K17848]
  CCNB2 (118652951): G2/mitotic-specific cyclin-B2 isoform X1 [K21770]
  CCNB3 (118654482): G2/mitotic-specific cyclin-B3 [K21771]
  SMAD3 (118654312): mothers against decapentaplegic homolog 3 isoform X1 [K23605]
  DEPP1 (118679332): protein DEPP1 [K27679]
